Propanoyl-CoA degradation in Pacificibacter maritimus

Class: Metabolic intermediate metabolism. Proteins placed by automatic annotation (unreviewed entries).

Sub-pathway: succinyl-CoA from propanoyl-CoA
Step 1 of 3: propionyl-CoA carboxylase (EC 6.4.1.3). Genes: EDD53_1184 (A0A3N4UTL5)
  propanoyl-CoA + hydrogencarbonate + ATP = (S)-methylmalonyl-CoA + ADP + phosphate + H(+) [RHEA:23720]
